UMP biosynthesis via de novo pathway in Cohnella lupini

Class: Pyrimidine metabolism. Proteins placed by automatic annotation (unreviewed entries).

Sub-pathway: (S)-dihydroorotate from bicarbonate
Step 1 of 3: carbamoyl-phosphate synthase (glutamine-hydrolyzing) (EC 6.3.5.5); glutaminase (EC 3.5.1.2). Genes: carA (DFP95_101298, A0A3D9IXH0)
  hydrogencarbonate + L-glutamine + 2 ATP + H2O = carbamoyl phosphate + L-glutamate + 2 ADP + phosphate + 2 H(+) [RHEA:18633]
  L-glutamine + H2O = L-glutamate + NH4(+) [RHEA:15889]
Step 1 of 3: carbamoyl-phosphate synthase (glutamine-hydrolyzing) (EC 6.3.5.5); carbamoyl-phosphate synthase (ammonia) (EC 6.3.4.16). Genes: carB (DFP95_101299, A0A3D9IW38)
  hydrogencarbonate + L-glutamine + 2 ATP + H2O = carbamoyl phosphate + L-glutamate + 2 ADP + phosphate + 2 H(+) [RHEA:18633]
  hydrogencarbonate + NH4(+) + 2 ATP = carbamoyl phosphate + 2 ADP + phosphate + 2 H(+) [RHEA:18029]
Step 2 of 3: aspartate carbamoyltransferase (EC 2.1.3.2). Genes: pyrB (DFP95_11847, A0A3D9I0X3)
  carbamoyl phosphate + L-aspartate = N-carbamoyl-L-aspartate + phosphate + H(+) [RHEA:20013]
Step 3 of 3: dihydroorotase (EC 3.5.2.3). Genes: pyrC (DFP95_101297, A0A3D9IVT6)
  (S)-dihydroorotate + H2O = N-carbamoyl-L-aspartate + H(+) [RHEA:24296]

Sub-pathway: orotate from (S)-dihydroorotate (quinone route)
Step 1 of 1: dihydroorotate dehydrogenase (quinone) (EC 1.3.5.2); dihydroorotate dehydrogenase (NAD(+)) (EC 1.3.1.14). Genes: pyrD (DFP95_1149, A0A3D9I4X8)
  (S)-dihydroorotate + a quinone = orotate + a quinol [RHEA:30187]
  (S)-dihydroorotate + NAD(+) = orotate + NADH + H(+) [RHEA:13513]

Sub-pathway: UMP from orotate
Step 1 of 2: orotate phosphoribosyltransferase (EC 2.4.2.10). Genes: pyrE (DFP95_101301, A0A3D9IWD4)
  orotidine 5'-phosphate + diphosphate = orotate + 5-phospho-alpha-D-ribose 1-diphosphate [RHEA:10380]
Step 2 of 2: orotidine-5'-phosphate decarboxylase (EC 4.1.1.23). Genes: pyrF (DFP95_101300, A0A3D9IVF4)
  orotidine 5'-phosphate + H(+) = UMP + CO2 [RHEA:11596]
